Mycolic acid biosynthesis in Cellulomonas rhizosphaerae

Class: Lipid metabolism. Proteins placed by automatic annotation (unreviewed entries).

Other members. Genes: D1825_10275 (A0A413RL98), D1825_01265 (A0A413RR68)
